MapMan bin: RNA processing > organelle machinery > pre-mRNA splicing > plastidial RNA splicing > group-II intron splicing > ribonuclease (RNC1)
Species: Lolium perenne
Database: MapMan bin assignment (PLAZA 5.0)
Identifier: 16.11.4.1.1.2
Parent bin: RNA processing > organelle machinery > pre-mRNA splicing > plastidial RNA splicing > group-II intron splicing

Genes assigned to this bin (1):
- V3.Lp_chr2_0G23896
